Pathway: Histidine metabolism - Polynucleobacter antarcticus
KEGG pathway pani00340
Organism: Polynucleobacter antarcticus (Prokaryotes > Bacteria > Betaproteobacteria > Polynucleobacter)
Genes are placed on KEGG's reference pathway by orthology. The organism may not use every step.
Only part of this genome's gene assignments is listed here.
Class: Metabolism > Amino acid metabolism

[Reactions]
N-(5'-Phospho-D-1'-ribulosylformimino)-5-amino-1-(5''-phospho-D-ribosyl)-4-imidazolecarboxamide => D-erythro-1-(Imidazol-4-yl)glycerol 3-phosphate. N-(5'-Phospho-D-1'-ribulosylformimino)-5-amino-1-(5''-phospho-D-ribosyl)-4-imidazolecarboxamide + L-Glutamine <=> D-erythro-1-(Imidazol-4-yl)glycerol 3-phosphate + 1-(5'-Phosphoribosyl)-5-amino-4-imidazolecarboxamide + L-Glutamate (R04558, EC 4.3.2.10). Catalysed by imidazole glycerol-phosphate synthase subunit HisH: DCO16_00550.
3-(Imidazol-4-yl)-2-oxopropyl phosphate <=> L-Histidinol phosphate. L-Histidinol phosphate + 2-Oxoglutarate <=> 3-(Imidazol-4-yl)-2-oxopropyl phosphate + L-Glutamate (R03243, EC 2.6.1.9). Catalysed by histidinol-phosphate aminotransferase: DCO16_08525.
L-Histidinol => L-Histidinal. L-Histidinol + NAD+ <=> L-Histidinal + NADH + H+ (R03012, EC 1.1.1.23). Catalysed by histidinol dehydrogenase: hisD (DCO16_00535).
L-Histidinal => L-Histidine. L-Histidinal + H2O + NAD+ <=> L-Histidine + NADH + H+ (R01163, EC 1.1.1.23). Catalysed by histidinol dehydrogenase: hisD.
L-Glutamate + L-Cysteine => gamma-L-Glutamyl-L-cysteine. ATP + L-Glutamate + L-Cysteine <=> ADP + Orthophosphate + gamma-L-Glutamyl-L-cysteine (R00894, EC 6.3.2.2). Catalysed by glutamate---cysteine ligase: gshA (DCO16_10505).
L-Histidine => Hercynine. L-Histidine + 3 S-Adenosyl-L-methionine + H+ <=> Hercynine + 3 S-Adenosyl-L-homocysteine (R01169, EC 2.1.1.44). Catalysed by L-histidine Nalpha-methyltransferase: egtD (DCO16_08970).

[Modules complete in this genome]
Histidine biosynthesis, PRPP => histidine (M00026)
